menaquinol-6 biosynthesis in Corynebacterium pseudopelargi
Subsystem of Corynebacterium-Pseudopelargi (paromita98/RECONSTRUCTION-OF-GENOME-SCALE-METABOLIC-MODEL), a genome-scale metabolic model of Corynebacterium pseudopelargi. It holds 3 reactions and 1 gene.

reaction | equation | compartment | EC | gene rule | PMID
rxn04674 | S-Adenosyl-L-methionine + Demethylphylloquinone -> H+ + S-Adenosyl-homocysteine + Vitamin K1 | cytosol | 2.1.1.163 | NZ_CP033898_1_2089917_2089234 | -
S-adenosylmethione:2-demthylmenaquinole methyltransferase (menaquinone 8) | S-Adenosyl-L-methionine + 2-Demethylmenaquinol 8 -> H+ + S-Adenosyl-homocysteine + Menaquinol 8 | cytosol | 2.1.1.163 | NZ_CP033898_1_2089917_2089234 | -
RXN-9220 | S-Adenosyl-L-methionine + 2-[(2E,6E,10E,14E,18E)-3,7,11,15,19,23-hexamethyltetracosa-2,6,10,14,18,22-hexaen-1-yl]naphthalene-1,4-diol -> H+ + S-Adenosyl-homocysteine + Menaquinol6 | cytosol | 2.1.1.163 | NZ_CP033898_1_2089917_2089234 | -